Organism: Paenacidovorax caeni. Proteins placed by automatic annotation (unreviewed entries).

Sub-pathway: sn-glycerol 3-phosphate from glycerol
Step 1 of 1: glycerol kinase (EC 2.7.1.30). Genes: glpK (SAMN04489707_100982, A0A1I7HA08)
  glycerol + ATP = sn-glycerol 3-phosphate + ADP + H(+) [RHEA:21644]

Pathway: glycerol degradation via glycerol kinase pathway (polyol metabolism) in Paenacidovorax caeni.
